Pathway: Xylene degradation - Mycobacterium shottsii
KEGG pathway msho00622
Organism: Mycobacterium shottsii (Prokaryotes > Bacteria > Actinomycetota > Mycobacterium)
The steps and any description are KEGG's general ones. This genome's genes are matched to them by orthology.
Class: Metabolism > Xenobiotics biodegradation and metabolism

Reactions
- 2-Hydroxy-2,4-pentadienoate => 4-Hydroxy-2-oxopentanoate. 2-Hydroxy-2,4-pentadienoate + H2O <=> 4-Hydroxy-2-oxopentanoate (R02601, EC 4.2.1.80). Catalysed by 2-keto-4-pentenoate hydratase: hsaE (MSHO_04960).
- 4-Hydroxy-2-oxopentanoate => Pyruvate + Acetaldehyde. Acetaldehyde + Pyruvate <=> 4-Hydroxy-2-oxopentanoate (R00750, EC 4.1.3.39). Catalysed by 4-hydroxy 2-oxovalerate aldolase: MSHO_04940, mhpE (MSHO_21830).
- Acetaldehyde <=> Acetyl-CoA. Acetaldehyde + CoA + NAD+ <=> Acetyl-CoA + NADH + H+ (R00228, EC 1.2.1.10). Catalysed by acetaldehyde dehydrogenase: mhpF_1 (MSHO_04950), mhpF_2 (MSHO_21790).

Compounds on the reference map, across all species
Pyruvate; Acetyl-CoA; Acetaldehyde; Propanoyl-CoA; Propanal; 2-Hydroxy-2,4-pentadienoate; Toluate; 2,3-Dihydroxytoluene; 4-Hydroxy-2-oxopentanoate; 2-Hydroxy-6-keto-2,4-heptadienoate; p-Cymene; p-Cumic alcohol; 4-Isopropylbenzaldehyde; p-Cumate; cis-2,3-Dihydroxy-2,3-dihydro-p-cumate; 2,3-Dihydroxy-p-cumate; 2-Hydroxy-3-carboxy-6-oxo-7-methylocta-2,4-dienoate; 2-Hydroxy-6-oxo-7-methylocta-2,4-dienoate; 1,6-Dihydroxy-5-methylcyclohexa-2,4-dienecarboxylate; cis-1,2-Dihydroxy-4-methylcyclohexa-3,5-diene-1-carboxylate; 4-Methylcatechol; 1,2-Dihydroxy-6-methylcyclohexa-3,5-dienecarboxylate; p-Xylene; 4-Methylbenzyl alcohol; p-Tolualdehyde; 2-Hydroxy-5-methyl-cis,cis-muconic semialdehyde; 4-Hydroxy-2-oxohexanoic acid; m-Xylene; 3-Methylbenzaldehyde; m-Methylbenzoate; o-Xylene; 2-Methylbenzyl alcohol; 2-Methylbenzaldehyde; o-Toluate; 3-Methylbenzyl alcohol; 2-Hydroxy-5-methyl-cis,cis-muconate; 2-Oxo-5-methyl-cis-muconate; 2-Hydroxy-cis-hex-2,4-dienoate

Related pathways
- Glycolysis / Gluconeogenesis; Citrate cycle (TCA cycle); Toluene degradation; Propanoate metabolism
